Organism: Streptomyces lunaelactis. Proteins placed by automatic annotation (unreviewed entries).

Sub-pathway: (S)-dihydroorotate from bicarbonate
Step 1 of 3: carbamoyl-phosphate synthase (glutamine-hydrolyzing) (EC 6.3.5.5); glutaminase (EC 3.5.1.2). Genes: carA (SLUN_06690, A0A2R4SYG0)
  hydrogencarbonate + L-glutamine + 2 ATP + H2O = carbamoyl phosphate + L-glutamate + 2 ADP + phosphate + 2 H(+) [RHEA:18633]
  L-glutamine + H2O = L-glutamate + NH4(+) [RHEA:15889]
Step 1 of 3: carbamoyl-phosphate synthase (glutamine-hydrolyzing) (EC 6.3.5.5); carbamoyl-phosphate synthase (ammonia) (EC 6.3.4.16). Genes: carB (SLUN_06685, A0A2R4SYK6)
  hydrogencarbonate + L-glutamine + 2 ATP + H2O = carbamoyl phosphate + L-glutamate + 2 ADP + phosphate + 2 H(+) [RHEA:18633]
  hydrogencarbonate + NH4(+) + 2 ATP = carbamoyl phosphate + 2 ADP + phosphate + 2 H(+) [RHEA:18029]
Step 2 of 3: aspartate carbamoyltransferase (EC 2.1.3.2). Genes: pyrB (SLUN_06705, A0A2R4SYJ7)
  carbamoyl phosphate + L-aspartate = N-carbamoyl-L-aspartate + phosphate + H(+) [RHEA:20013]
Step 3 of 3: dihydroorotase (EC 3.5.2.3). Genes: pyrC (SLUN_06700, A0A2R4SYL5)
  (S)-dihydroorotate + H2O = N-carbamoyl-L-aspartate + H(+) [RHEA:24296]

Sub-pathway: orotate from (S)-dihydroorotate (quinone route)
Step 1 of 1: dihydroorotate dehydrogenase (quinone) (EC 1.3.5.2). Genes: pyrD (SLUN_06680, A0A2R4SYG1)
  (S)-dihydroorotate + a quinone = orotate + a quinol [RHEA:30187]

Sub-pathway: UMP from orotate
Step 1 of 2: orotate phosphoribosyltransferase (EC 2.4.2.10). Genes: pyrE (SLUN_21470, A0A2R4TEM0)
  orotidine 5'-phosphate + diphosphate = orotate + 5-phospho-alpha-D-ribose 1-diphosphate [RHEA:10380]
Step 2 of 2: orotidine-5'-phosphate decarboxylase (EC 4.1.1.23). Genes: pyrF (SLUN_06675, A0A2R4SYH3)
  orotidine 5'-phosphate + H(+) = UMP + CO2 [RHEA:11596]

Pathway: UMP biosynthesis via de novo pathway (pyrimidine metabolism) in Streptomyces lunaelactis.
